pyrimidine ribonucleosides salvage I

Organism: Miscanthus sinensis
Source: MsinensisCyc enzyme list, placed on PMN pathways by enzyme name (computationally predicted pathway/genome database)

Steps:
1. H+ + H2O + cytidine => uridine + ammonium (EC 3.5.4.5; CYTIDEAM2-RXN)
   enzyme: cytidine deaminase, encoded by Misin06G240500, Misin05G258100
2. uridine + ATP => H+ + UMP + ADP (EC 2.7.1.48; URIDINEKIN-RXN)
   enzyme: uridine kinase, encoded by Misin11G035400, Misin07G000900, Misin07G462000, Misin07G000100, Misin08G257600, Misin05G127300, Misin07G260100, Misin15G168000, Misin15G206600, Misin12G040600, Misin04G239700, Misin03G216600, Misin14G148900, Misin13G161800, Misin13G161700, Misin14G147500, Misin06G109900
3. cytidine + ATP => CMP + ADP + H+ (EC 2.7.1.48, 2.7.1.213; CYTIKIN-RXN)
   no enzyme is linked to this step in the database

Genes (19): Misin06G240500, Misin05G258100, Misin11G035400, Misin07G000900, Misin07G462000, Misin07G000100, Misin08G257600, Misin05G127300, Misin07G260100, Misin15G168000, Misin15G206600, Misin12G040600, Misin04G239700, Misin03G216600, Misin14G148900, Misin13G161800, Misin13G161700, Misin14G147500, Misin06G109900

Identifier: PWY-7193
Pathway class: Pyrimidine Nucleotide Salvage
Part of: superpathway of pyrimidine ribonucleosides salvage
Linked pathways: CMP -> CMP phosphorylation; UMP -> UTP and CTP de novo biosynthesis
Evidence in the reference record: experimental

Summary (from the reference record of this pathway):
General Background The essential ribonucleoside triphosphates (UTP and CTP) can be synthesized either de novo (see superpathway of pyrimidine ribonucleotides de novo biosynthesis) or by utilizing free pyrimidine bases (uracil and cytosine) or their nucleosides (uridine and cytidine) by importing them from the environment. Both free bases and nucleosides can be imported into the cell by specialized transporters [PMID 8982282, 22616996, 22857534]. On the other hand, nucleotides (which are phosphorylated) can not be imported due to their negative charge, and thus can not be salvaged from the environment. Salvage is very important for many types of organisms and cells. Studies with the plant Arabidopsis thaliana showed that uracil salvage is necessary for early development [PMID 19563437] and that uridine salvage plays a crucial role in photoassimilate allocation and partioning [PMID 21828290]. The inability to salvage uracil caused a light-dependent dramatic pale-green to albino phenotype, dwarfism and the inability to produce viable progeny in loss-of-function mutants [PMID 19563437]. In mammals it is generally accepted that only the liver and kidney maintain de novo pyrimidine and purine synthesis, and supply other tissues and organs, including the brain, with pyrimidine nucleosides (mainly uridine) and purine nucleosides and bases for nucleotide synthesis [PMID 11782482, 15772079, 16769123]. Any of the pyrimidine bases and pyrimidine nucleosides can in theory serve as a total source of pyrimidine for ribonucleoside triphosphates biosynthesis (and subsequently for deoxyribonucleoside triphosphates synthesis). It is well documented that yeast prefer to salvage nucleobases, while animals prefer the salvage of nucleosides. About This Pathway The key enzyme in this salvage pathway is uridine-cytidine kinase (also known as uridine kinase, EC 2.7.1.48). This enzyme catalyzes the phosphorylation of the nucleosides uridine and cytidine to their monophosphate forms. The enzyme is found in archaea, bacteria, fungi, plants and animals, although some differences exists among the enzymes. For example, the enzyme from Escherichia coli prefers GTP as the phosphate donor [PMID 211379], while the mammalian enzyme prefers ATP. The enzymes from Arabidopsis thaliana are dual-domain proteins, with the second domain resembling EC 2.4.2.9, uracil phosphoribosyltransferase, although they were shown to lack such activity [PMID 19563437]. Another enzyme that participates in the salvage of nucleosides is cytidine deaminase (EC 3.5.4.5). It has been shown in Escherichia coli that exogenously supplied cytidine is not directly converted to CMP. Instead, a very active cytidine deaminase converts it rapidly to uridine, which is phosphorylated to UMP, and eventually converted to UTP and CTP. However, exogenously supplied cytidine will be phosphorylated to CMP if cytidine deaminase is blocked by mutation. This pathway was shown to be the exclusive pyrimidine ribonucleoside salvage pathway operating in potato tubers [PMID 12244448].
